Pathway: Cadherin signaling - Sciurus carolinensis (gray squirrel)
KEGG pathway ncar04519
Organism: Sciurus carolinensis (gray squirrel) (Eukaryotes > Animals > Mammals > Rodents)
Derived from the reference map by orthology, which does not show that the pathway is active here.

Interactions and regulation (reference wiring, genes placed by orthology):
Key: -> activation, -| inhibition, => induced expression, =| repressed expression, --- binding, -+- dissociation, ..> indirect effect, -/- lost interaction, ... state change.
the complex of Wasf1 + Abi2 + Brk1 + Cyfip1 -> Arpc5 group (Arpc5, Arpc5l, Arpc3, Arpc1b, Arpc1a, Actr3, Actr3b, Actr2, Arpc2, 124983982 [ARPC5], 124961941 [ARPC3], 124969465 [ARPC3], 124980015 [ARPC3], 124987969 [ARPC3])
Arpc5 group -> Actb group (Actb, Actg1, 124958454 [ACTB_G1], 124971792 [ACTB_G1], 124976675 [ACTB_G1], 124982432 [ACTB_G1], 124984855 [ACTB_G1])
Wnt16 group (Wnt16, Wnt4, Wnt1, Wnt2b, Wnt2, Wnt3a, Wnt3, Wnt5a, Wnt5b, Wnt6, Wnt7a, Wnt7b, Wnt8b, Wnt8a, Wnt10a, Wnt10b, Wnt11, Wnt9a, Wnt9b) -> the complex of Lrp5/Lrp6 + Fzd9 group (Fzd9, Fzd10, Fzd2, Fzd8, Fzd5, Fzd3, Fzd7, Fzd1, Fzd4, Fzd6)
the complex of Lrp5/Lrp6 + Fzd9 group -> Dvl1/Dvl2/Dvl3
Dvl1/Dvl2/Dvl3 -| the complex of Gsk3b + Axin1/Axin2 + Apc2/Apc
Cdh2 group (Cdh2, Cdh4, Cdh5, Cdh7, Cdh11, Cdh12, Cdh13, Cdh15, Cdh16, Cdh17, Cdh18, Cdh20, Cdh19, Cdh23, Cdh22, Cdh1, 124987632 [CDH10]) -+- Ctnnd1/Ctnnd2; Ctnnb1
Ctnnd1/Ctnnd2 -> Vav2/Vav1/Vav3
Ctnnd1/Ctnnd2 -| Rhoa/124976920 [RHOA]/124989136 [RHOA]
Vav2/Vav1/Vav3 -> Cdc42/124990642 [CDC42]/124993558 [CDC42]; Rac1 group (Rac1, Rac2, Rac3, 124971456 [RAC1])
Rhoa/124976920 [RHOA]/124989136 [RHOA] -> Rock1/Rock2
Rock1/Rock2 -> Chuk/Ikbkb/Ikbkg (indirect effect)
Chuk/Ikbkb/Ikbkg phosphorylates Nfkbia
Nfkbia -+- the complex of Nfkb1 + Rela
Ctnnb1 -> Ctnnb1 (indirect effect)
Ctnnb1 -+- Ctnna2 group (Ctnna2, Ctnna3, Ctnna1, 124984438 [CTNNA])
Ctnnb1 -> the complex of Lef1 group (Lef1, Tcf7, Tcf7l2, Tcf7l1) + Crebbp/Ep300
Ctnna2 group -| Chuk/Ikbkb/Ikbkg
Gsk3b -| Ctnnb1 (phosphorylation)
the complex of Pcdhac1 group (Pcdhac1, 124986835 [PCDHA], 124986838 [PCDHA], 124986839 [PCDHA], 124986840 [PCDHA], 124986841 [PCDHA], 124986903 [PCDHA]) + Pcdhb1 group (Pcdhb1, 124986709 [PCDHB], 124986929 [PCDHB], 124987598 [PCDHB], 124987601 [PCDHB]) + 124986722 [PCDHGC]/124986723 [PCDHGB] -| Ptk2b; Ptk2
Ptk2b -| Rac1 group
Ptk2b -| Gsk3b (phosphorylation)
Rac1 group -> Wasf1
124986722 [PCDHGC] -> Axin1/Axin2 (indirect effect)
Axin1/Axin2 -> the complex of Gsk3b + Apc2/Apc + Csnk1a1/124961975 [CSNK1A]/124982688 [CSNK1A]
124986722 [PCDHGC]/124986723 [PCDHGB] -| Ctnnb1
Ppp1r1b -| Ppp1ca/Ppp1cb/Ppp1cc
Cdh2 group --- Ctnnb1; Jup; Ctnnd1/Ctnnd2
Cdh2 group -> Egfr/Erbb2; Fgfr1; Met; Flt4/Kdr; Igf1r; Pdgfra/124986803 [PDGFRB]
Ctnnd1/Ctnnd2 -> Arhgap35
Arhgap35 -| Rhoa/124976920 [RHOA]/124989136 [RHOA]
Jup --- Ctnna2 group
Ctnna2 group --- Wtip/Limd1/Ajuba; Actb group; Fmn1 group (Fmn1, Afdn, Lima1, Tjp1, Vcl, Actn4, Actn1)
Ctnna2 group -> the complex of Wwc1 + Nf2
Wtip/Limd1/Ajuba -> Yap1/Wwtr1 (indirect effect)
Wtip/Limd1/Ajuba -| Lats2/Lats1
Lats2/Lats1 -| Yap1/Wwtr1 (phosphorylation)
Fmn1 group --- Actb group
Ctnnb1 --- Ctnna2 group
Wwc1 -> Lats2/Lats1
Nf2 -> the complex of Sav1 + Stk3
the complex of Sav1 + Stk3 -> Lats2/Lats1 (phosphorylation)
Pcdh11x group (Pcdh11x, Pcdh9, Pcdh20, Pcdh1, Pcdh7) -| Ppp1ca/Ppp1cb/Ppp1cc; Ctnnb1
Pcdh19/124985205 [PCDH12_17_18] -> the complex of Gsk3b + Apc2/Apc + Csnk1a1/124961975 [CSNK1A]/124982688 [CSNK1A] (indirect effect)
124985205 [PCDH12_17_18] -> Taok2/Taok1/Taok3
124985205 [PCDH12_17_18] --- Cdh2/Cdh11
Taok2/Taok1/Taok3 -> Map2k3 (phosphorylation)
Map2k3 -> Mapk12 group (Mapk12, Mapk11, Mapk14, Mapk13, 124978202 [P38]) (phosphorylation)
Mapk12 group -> the complex of Cdh2 + 124985205 [PCDH12_17_18] + Taok2/Taok1/Taok3
Egfr/Erbb2 -> Rras2 group (Rras2, Mras, Hras, Kras, Nras, Rras, 124966277 [RRAS2], 124991017 [KRAS]) (indirect effect)
Rras2 group -> Raf1
Raf1 -> Map2k1/Map2k2 (phosphorylation)
Map2k1/Map2k2 -> Mapk3/Mapk1 (phosphorylation)
124985205 [PCDH12_17_18] --- Cdh2; the complex of Wasf1 + Abi2 + Brk1 + Cyfip1
the complex of Wasf1 + Abi2 + Brk1 + Cyfip1 -> Arpc5 group
Actb group -> Cdh2; Gabrr1 group (Gabrr1, Gabrr3, Gabra3, Gabra5, Gabra6, Gabra1, Gabra2, Gabra4, Gabrb3, Gabrb2, Gabrb1, Gabrd, Gabre, Gabrg3, Gabrg2, Gabrg1, Gabrp, Gabrq, 124988766 [GABRR]) (indirect effect)
Pcdh19/124985205 [PCDH12_17_18] --- Gabrr1 group; the complex of Wasf1 + Abi2 + Brk1 + Cyfip1
Dsg1 --- Erbin
Erbin -| Shoc2
Shoc2 -> Rras2 group
Dsg3 --- Pkp1
Pkp1 -| the complex of Ywhaq group (Ywhaq, Ywhab, Ywhaz, Ywhae, Ywhag, Ywhah, 124974529 [YWHAB_Q_Z], 124974530 [YWHAB_Q_Z], 124977026 [YWHAB_Q_Z]) + Yap1/Wwtr1
Pkp2 -> Yap1/Wwtr1 (indirect effect)
Pcdh15 --- Cdh23
Cdh23 --- Ush1c/Ush1g
Ush1c/Ush1g --- Myo1f group (Myo1f, Myo1e, Myo1b, Myo1c, Myo1d, Myo1a, Myo1h, Myo1g, Myo7a)
Cdh23 --- Pcdh15
Pcdh15 --- the complex of Lhfpl4/124974509 [LHFPL] + Tmie + Tmc6 + Cib2
Wnt16 group -> the complex of Lrp5/Lrp6 + Fzd9 group
the complex of Lrp5/Lrp6 + Fzd9 group -> Ctnnb1 (indirect effect)
Ctnnb1 -> the complex of Lef1 group + Crebbp/Ep300
the complex of Dsg4 group (Dsg4, Dsg1, Dsg2, Dsg3) + Dsc1/Dsc2/Dsc3 --- the complex of Pkp3/Pkp1/Pkp2 + Dsp + Jup
the complex of Dsg4 group + Dsc1/Dsc2/Dsc3 -> Gja1; Scn3b group (Scn3b, Scn1b, Scn2b, Scn4b, Scn5a) (indirect effect)
the complex of Pkp3/Pkp1/Pkp2 + Dsp + Jup --- Krt23 group (Krt23, Krt40, Krt39, Krt26, Krt15, Krt10, Krt13, Krt27, Krt12, Krt25, Krt24, Krt20, Krt9, Krt18, Krt7, Krt84, Krt82, Krt3, Krt71, Krt2, Krt79, Krt4, Krt74, Krt5, Krt8, Krt1, Krt80, Krt78, Des, Vim, 124979646 [KRT1], 124979647 [KRT1], 124979648 [KRT1], 124979745 [KRT1], 124979809 [KRT1], 124979862 [KRT1], 124979887 [KRT1], 124979919 [KRT1], 124980052 [KRT1], 124980053 [KRT1], 124980884 [KRT1], 124990886 [KRT1], 124982214 [KRT2], 124982360 [KRT2], 124982361 [KRT2], 124982387 [KRT2], 124982393 [KRT2], 124982483 [KRT2], 124982521 [KRT2], 124982526 [KRT2], 124982559 [KRT2], 124982890 [KRT2], 124983191 [KRT2], 124983763 [KRT2], 124983764 [KRT2], 124983765 [KRT2])
Jup -| Ctnnb1
Fat4 --- Amotl1; the complex of Mpdz + Pals1; Atn1/Rere
Celsr3/Celsr2/Celsr1 --- the complex of Celsr3/Celsr2/Celsr1 + Vangl1/Vangl2
Fat3/Fat1/Fat2 --- Atn1/Rere; Abi2 group (Abi2, Cyfip1, Brk1, Wasf1); Evl group (Evl, Enah, Vasp, 124965656 [VASP])
Vangl1/Vangl2 -> Prickle2 group (Prickle2, Prickle3, Prickle1, Prickle4)
Wnt5a/Wnt5b/Wnt11 -> the complex of Celsr3/Celsr2/Celsr1 + Fzd9 group
the complex of Celsr3/Celsr2/Celsr1 + Fzd9 group -> the complex of Dvl1/Dvl2/Dvl3 + Ankrd6
the complex of Dvl1/Dvl2/Dvl3 + Ankrd6 -> Daam1/Daam2
the complex of Dvl1/Dvl2/Dvl3 + Ankrd6 -> Rac1 group (indirect effect)
Daam1/Daam2 -+- Rhoa/124976920 [RHOA]/124989136 [RHOA]
Rhoa/124976920 [RHOA]/124989136 [RHOA] -> Mapk8/Mapk9/Mapk10 (indirect effect)
Rac1 group -> Mapk8/Mapk9/Mapk10 (indirect effect)

Genes:
Wnt2b (124987877): wingless-type MMTV integration site family, member 2 [K00182]
Wnt2 (124990144): wingless-type MMTV integration site family, member 2 [K00182]
Wnt3a (124975085): wingless-type MMTV integration site family, member 3 [K00312]
Wnt3 (124978881): wingless-type MMTV integration site family, member 3 [K00312]
Wnt4 (124994115): wingless-type MMTV integration site family, member 4 [K00408]
Wnt5a (124969304): wingless-type MMTV integration site family, member 5 [K00444]
Wnt5b (124983449): wingless-type MMTV integration site family, member 5 [K00444]
Wnt6 (124981136): wingless-type MMTV integration site family, member 6 [K00445]
Wnt7a (124971065): wingless-type MMTV integration site family, member 7 [K00572]
Wnt7b (124983640): wingless-type MMTV integration site family, member 7 [K00572]
Wnt8b (124985494): wingless-type MMTV integration site family, member 8 [K00714]
Wnt8a (124987547): wingless-type MMTV integration site family, member 8 [K00714]
Wnt9a (124975097): wingless-type MMTV integration site family, member 9 [K01064]
Wnt9b (124979888): wingless-type MMTV integration site family, member 9 [K01064]
Wnt10a (124981135): wingless-type MMTV integration site family, member 10 [K01357]
Wnt10b (124983510): wingless-type MMTV integration site family, member 10 [K01357]
Wnt11 (124960559): wingless-type MMTV integration site family, member 11 [K01384]
Wnt16 (124990121): wingless-type MMTV integration site family, member 16 [K01558]
Apc2 (124967865): adenomatous polyposis coli protein 2-like isoform X1 [K02085]
Apc (124986583): adenomatous polyposis coli protein isoform X1 [K02085]
Ctnnb1 (124969493): catenin beta 1 [K02105]
Axin1 (124970513): axin-1 isoform X1 [K02157]
Fzd2 (124980045): frizzled 2 [K02235]
Fzd3 (124983712): frizzled 3 [K02329]
Dvl1 (124961693): segment polarity protein dishevelled [K02353]
Dvl2 (124981030): segment polarity protein dishevelled [K02353]
Dvl3 (124993254): segment polarity protein dishevelled [K02353]
Fzd4 (124959741): frizzled 4 [K02354]
Fzd8 (124962109): frizzled 5/8 [K02375]
Fzd5 (124979128): frizzled 5/8 [K02375]
Fzd6 (124962453): frizzled 6 [K02376]
Fzd7 (124980367): frizzled 1/7 [K02432]
Fzd1 (124991618): frizzled 1/7 [K02432]
Nfkb1 (124994613): nuclear factor NF-kappa-B p105 subunit [K02580]
Tcf7 (124986637): transcription factor 7 [K02620]
Hras (124958599): GTPase HRas isoform X1 [K02833]
Fzd9 (124970452): frizzled 9/10 [K02842]
Fzd10 (124990891): frizzled 9/10 [K02842]
Lrp5 (124958409): low-density lipoprotein receptor-related protein 5 [K03068]
Lrp6 (124982584): LOW QUALITY PROTEIN: low-density lipoprotein receptor-related protein 6-like [K03068]
Gsk3b (124992642): LOW QUALITY PROTEIN: glycogen synthase kinase-3 beta-like [K03083; EC 2.7.11.26]
Wnt1 (124981913): wingless-type MMTV integration site family, member 1 [K03209]
Egfr (124990601): epidermal growth factor receptor isoform X1 [K04361; EC 2.7.10.1]
Fgfr1 (124983698): fibroblast growth factor receptor 1 isoform X1 [K04362; EC 2.7.10.1]
Pdgfra (124995024): platelet-derived growth factor receptor alpha [K04363; EC 2.7.10.1]
Raf1 (124971006): RAF proto-oncogene serine/threonine-protein kinase isoform X1 [K04366; EC 2.7.11.1]
Map2k1 (124977990): dual specificity mitogen-activated protein kinase kinase 1 [K04368; EC 2.7.12.2]
Map2k2 (124969568): dual specificity mitogen-activated protein kinase kinase 2 [K04369; EC 2.7.12.2]
Mapk3 (124970294): mitogen-activated protein kinase 3 [K04371; EC 2.7.11.24]
Mapk1 (124990635): LOW QUALITY PROTEIN: mitogen-activated protein kinase 1-like [K04371; EC 2.7.11.24]
Axin2 (124980732): axin-2 isoform X1 [K04385]
Rac1 (124970154): ras-related C3 botulinum toxin substrate 1 isoform X1 [K04392]
124971456: ras-related C3 botulinum toxin substrate 1-like [K04392]
Cdc42 (124980858): cell division control protein 42 homolog isoform X1 [K04393]
124990642: cell division control protein 42 homolog [K04393]
124993558: cell division control protein 42 homolog [K04393]
Stk3 (124992491): serine/threonine kinase 3 [K04412]
Taok2 (124970249): serine/threonine-protein kinase TAO2 isoform X1 [K04429; EC 2.7.11.1]
Taok1 (124979415): LOW QUALITY PROTEIN: serine/threonine-protein kinase TAO1-like [K04429; EC 2.7.11.1]
Taok3 (124990626): serine/threonine-protein kinase TAO3 [K04429; EC 2.7.11.1]
Map2k3 (124980599): dual specificity mitogen-activated protein kinase kinase 3 [K04432; EC 2.7.12.2]
Mapk8 (124984745): mitogen-activated protein kinase 8 isoform X1 [K04440; EC 2.7.11.24]
Mapk9 (124986765): mitogen-activated protein kinase 9 isoform X1 [K04440; EC 2.7.11.24]
Mapk10 (124994121): mitogen-activated protein kinase 10 isoform X1 [K04440; EC 2.7.11.24]
124978202: mitogen-activated protein kinase 14-like isoform X1 [K04441; EC 2.7.11.24]
Mapk12 (124982485): mitogen-activated protein kinase 12 isoform X1 [K04441; EC 2.7.11.24]
Mapk11 (124982486): LOW QUALITY PROTEIN: mitogen-activated protein kinase 11-like [K04441; EC 2.7.11.24]
Mapk14 (124988515): mitogen-activated protein kinase 14 isoform X1 [K04441; EC 2.7.11.24]
Mapk13 (124989076): mitogen-activated protein kinase 13 [K04441; EC 2.7.11.24]
Chuk (124985256): inhibitor of nuclear factor kappa-B kinase subunit alpha isoform X1 [K04467; EC 2.7.11.10]
Tcf7l1 (124963199): transcription factor 7-like 1 [K04490]
Tcf7l2 (124984748): transcription factor 7-like 2 [K04491]
Lef1 (124994528): lymphoid enhancer-binding factor 1 [K04492]
Crebbp (124969981): CREB-binding protein isoform X1 [K04498; EC 2.3.1.48]
Ep300 (124982357): histone acetyltransferase p300 isoform X1 [K04498; EC 2.3.1.48]
Psen1 (124976090): presenilin-1 isoform X1 [K04505; EC 3.4.23.-]
Vangl1 (124960863): vang-like [K04510]
Vangl2 (124987959): vang-like [K04510]
Prickle2 (124968288): prickle [K04511]
Prickle3 (124972180): prickle [K04511]
Prickle1 (124983757): prickle [K04511]
Prickle4 (124988233): prickle [K04511]
Daam1 (124975904): disheveled-associated activator of morphogenesis 1 isoform X1 [K04512]
Daam2 (124988166): disheveled-associated activator of morphogenesis 2 isoform X1 [K04512]
124976920: transforming protein RhoA-like [K04513]
124989136: transforming protein RhoA-like isoform X1 [K04513]
Rhoa (124993416): transforming protein RhoA [K04513]
Rock1 (124965296): rho-associated protein kinase 1 isoform X1 [K04514; EC 2.7.11.39]
Psen2 (124962040): presenilin-2 isoform X1 [K04522; EC 3.4.23.-]
Celsr1 (124983545): cadherin EGF LAG seven-pass G-type receptor 1 isoform X1 [K04600]
Celsr2 (124983209): cadherin EGF LAG seven-pass G-type receptor 2 isoform X1 [K04601]
Celsr3 (124992493): cadherin EGF LAG seven-pass G-type receptor 3 isoform X1 [K04602]
Nfkbia (124978214): NF-kappa-B inhibitor alpha [K04734]
Rela (124960546): transcription factor p65 [K04735]
Scn5a (124968422): sodium channel protein type 5 subunit alpha isoform X1 [K04838]
Scn1b (124966413): sodium channel subunit beta-1 isoform X1 [K04845]
Scn2b (124958651): voltage-gated sodium channel type II beta [K04846]
Scn3b (124958031): voltage-gated sodium channel type III beta [K04847]
Scn4b (124960557): sodium channel subunit beta-4 isoform X1 [K04848]
Erbb2 (124979806): receptor tyrosine-protein kinase erbB-2 isoform X1 [K05083; EC 2.7.10.1]
Igf1r (124978062): insulin-like growth factor 1 receptor [K05087; EC 2.7.10.1]
124986803: platelet-derived growth factor receptor beta isoform X1 [K05089; EC 2.7.10.1]
Flt4 (124987325): vascular endothelial growth factor receptor 3 [K05097; EC 2.7.10.1]
Kdr (124994570): vascular endothelial growth factor receptor 2 isoform X1 [K05098; EC 2.7.10.1]
Met (124990426): hepatocyte growth factor receptor [K05099; EC 2.7.10.1]
Ryk (124992653): tyrosine-protein kinase RYK isoform X1 [K05128; EC 2.7.10.1]
Gabra3 (124971921): LOW QUALITY PROTEIN: gamma-aminobutyric acid receptor subunit alpha-3-like [K05175]
Gabra5 (124976923): gamma-aminobutyric acid receptor subunit alpha-5 [K05175]
Gabra6 (124987295): LOW QUALITY PROTEIN: gamma-aminobutyric acid receptor subunit alpha-6-like [K05175]
Gabra1 (124987552): gamma-aminobutyric acid receptor subunit alpha-1 [K05175]
Gabra2 (124995075): LOW QUALITY PROTEIN: gamma-aminobutyric acid receptor subunit alpha-2-like [K05175]
Gabra4 (124995083): gamma-aminobutyric acid receptor subunit alpha-4 [K05175]
Gabrb3 (124971099): gamma-aminobutyric acid receptor subunit beta [K05181]
Gabrb2 (124987594): gamma-aminobutyric acid receptor subunit beta [K05181]
Gabrb1 (124994665): gamma-aminobutyric acid receptor subunit beta [K05181]
Gabrd (124977995): gamma-aminobutyric acid receptor subunit delta [K05184]
Gabre (124971915): gamma-aminobutyric acid receptor subunit epsilon isoform X1 [K05185]
Gabrg3 (124976856): gamma-aminobutyric acid receptor subunit gamma-3 [K05186]
Gabrg2 (124987599): gamma-aminobutyric acid receptor subunit gamma-2 isoform X1 [K05186]
Gabrg1 (124995100): gamma-aminobutyric acid receptor subunit gamma-1 [K05186]
Gabrp (124986256): gamma-aminobutyric acid receptor subunit pi isoform X1 [K05189]
124988766: gamma-aminobutyric acid receptor subunit rho-2 [K05190]
Gabrr1 (124988785): gamma-aminobutyric acid receptor subunit rho-1 isoform X1 [K05190]
Gabrr3 (124993354): gamma-aminobutyric acid receptor subunit rho-3-like [K05190]
Gabrq (124971968): gamma-aminobutyric acid receptor subunit theta-like isoform X1 [K05192]
Atn1 (124983059): atrophin-1 (dentatorubral-pallidoluysian atrophy protein) [K05626]
Rere (124963015): arginine-glutamic acid dipeptide repeats protein [K05628]
Cdh1 (124966611): cadherin-1 [K05689]
Ctnnd1 (124958471): catenin (cadherin-associated protein), delta 1 [K05690]
Ctnna2 (124963367): catenin alpha [K05691]
124984438: catenin alpha [K05691]
Ctnna3 (124985318): catenin alpha [K05691]
Ctnna1 (124987558): catenin alpha [K05691]
124958454: actin, muscle-like [K05692]
Actb (124969779): actin, cytoplasmic 1 [K05692]
124971792: actin, cytoplasmic 1-like [K05692]
124976675: actin, cytoplasmic 2-like [K05692]
Actg1 (124979796): actin, cytoplasmic 2 [K05692]
124982432: actin, cytoplasmic 1-like [K05692]
124984855: actin, cytoplasmic 1-like [K05692]
Actn4 (124966328): alpha-actinin-4 isoform X1 [K05699]
Actn1 (124977138): LOW QUALITY PROTEIN: alpha-actinin-1-like [K05699]
Vcl (124985202): vinculin isoform X1 [K05700]
Tjp1 (124975977): tight junction protein 1 [K05701]
Afdn (124989634): afadin [K05702]
Ptk2 (124964882): focal adhesion kinase 1 isoform X1 [K05725; EC 2.7.10.2]
Vav2 (124964423): guanine nucleotide exchange factor VAV [K05730]
Vav1 (124969345): guanine nucleotide exchange factor VAV [K05730]
Vav3 (124980429): guanine nucleotide exchange factor VAV [K05730]
Arhgap35 (124966409): LOW QUALITY PROTEIN: rho GTPase-activating protein 35-like [K05732]
Enah (124961547): enabled [K05746]
Cyfip1 (124977644): cytoplasmic FMR1-interacting protein 1 isoform X1 [K05749]
Abi2 (124979020): abl interactor 2 [K05751]
Brk1 (124971122): chromosome 3 open reading frame 10 [K05752]
Wasf1 (124987968): WAS protein family, member 1 [K05753]
Arpc5 (124961735): actin-related protein 2/3 complex subunit 5 [K05754]
Arpc5l (124965011): actin-related protein 2/3 complex subunit 5-like protein isoform X1 [K05754]
124983982: LOW QUALITY PROTEIN: actin-related protein 2/3 complex subunit 5-like [K05754]
124961941: actin-related protein 2/3 complex subunit 3-like [K05756]
124969465: actin-related protein 2/3 complex subunit 3-like [K05756]
124980015: actin-related protein 2/3 complex subunit 3 [K05756]
124987969: actin-related protein 2/3 complex subunit 3-like [K05756]
Arpc3 (124991651): actin-related protein 2/3 complex subunit 3 [K05756]
Arpc1b (124970003): actin-related protein 2/3 complex subunit 1B isoform X1 [K05757]
Arpc1a (124970309): actin-related protein 2/3 complex subunit 1A [K05757]
Arpc2 (124979685): actin-related protein 2/3 complex subunit 2 [K05758]
Ptk2b (124982353): protein-tyrosine kinase 2-beta isoform X1 [K05871; EC 2.7.10.2]
Pals1 (124975911): MAGUK p55 subfamily member 5 [K06091]
Mpdz (124964024): multiple PDZ domain protein [K06095]
Amotl1 (124958516): angiomotin-like protein 1 isoform X1 [K06104]
Psenen (124966428): presenilin enhancer 2 [K06170]
Ncstn (124978259): nicastrin [K06171]
Aph1b (124977796): gamma-secretase subunit APH-1B-like isoform X1 [K06172]
Ppp1ca (124960013): serine/threonine-protein phosphatase PP1-alpha catalytic subunit [K06269; EC 3.1.3.16]
Ppp1cb (124963007): serine/threonine-protein phosphatase PP1-beta catalytic subunit [K06269; EC 3.1.3.16]
Ppp1cc (124991738): serine/threonine-protein phosphatase PP1-gamma catalytic subunit [K06269; EC 3.1.3.16]
124965656: LOW QUALITY PROTEIN: vasodilator-stimulated phosphoprotein-like [K06274]
Vasp (124967235): vasodilator-stimulated phosphoprotein isoform X1 [K06274]
Cdh5 (124967255): cadherin 5, type 2, VE-cadherin [K06533]
Ywhae (124980358): 14-3-3 protein epsilon isoform X1 [K06630]
Adam10 (124976191): disintegrin and metalloproteinase domain-containing protein 10 [K06704; EC 3.4.24.81]
Cdh2 (124965528): cadherin-2 [K06736]
Cdh4 (124971019): cadherin 4, type 1, R-cadherin [K06797]
Cdh7 (124965711): cadherin 7, type 2 [K06799]
124987632: cadherin 10, type 2, T2-cadherin [K06802]
Cdh11 (124967469): cadherin 11, type 2, OB-cadherin [K06803]
Cdh12 (124987006): cadherin 12, type 2, N-cadherin 2 [K06804]
Cdh18 (124987053): cadherin 18, type 2 [K06805]
Cdh19 (124965579): cadherin 19, type 2 [K06806]
Cdh20 (124965623): cadherin 20, type 2 [K06807]
Cdh13 (124966852): cadherin-13 [K06808]
Cdh15 (124967164): cadherin 15, M-cadherin [K06809]
Cdh16 (124966008): cadherin 16, KSP-cadherin [K06810]
Cdh17 (124980501): cadherin 17, LI cadherin [K06811]
Cdh22 (124977274): cadherin 22 [K06812]
Cdh23 (124984403): cadherin 23 [K06813]
Ikbkb (124983354): inhibitor of nuclear factor kappa-B kinase subunit beta isoform X1 [K07209; EC 2.7.11.10]
Ikbkg (124971778): inhibitor of nuclear factor kappa-B kinase subunit gamma [K07210]
Gja1 (124989760): gap junction alpha-1 protein [K07372]
Dsg1 (124965568): desmoglein 1 [K07596]
Dsg2 (124965252): desmoglein 2 [K07597]
Dsg3 (124965253): desmoglein 3 [K07598]
Dsg4 (124965679): desmoglein 4 [K07599]
Dsc1 (124965759): desmocollin 1 [K07600]
Dsc2 (124965600): desmocollin-2-like isoform X1 [K07601]
Dsc3 (124965548): desmocollin 3 [K07602]
Krt23 (124978935): keratin, type I cytoskeletal 23-like [K07604]
Krt40 (124979270): keratin, type I cytoskeletal 40-like [K07604]
Krt39 (124979271): LOW QUALITY PROTEIN: keratin, type I cytoskeletal 39-like [K07604]
Krt26 (124979273): keratin, type I cytoskeletal 26-like [K07604]
124979646: keratin, type I cuticular Ha4 [K07604]
124979647: keratin, type I cuticular Ha1 [K07604]
124979648: keratin, type I cuticular Ha3-II [K07604]
124979745: keratin, type I cuticular Ha6 isoform X1 [K07604]
Krt15 (124979808): keratin, type I cytoskeletal 15 [K07604]
124979809: keratin, type I cytoskeletal 19 [K07604]
Krt10 (124979861): keratin, type I cytoskeletal 10 isoform X1 [K07604]
124979862: keratin, type I cytoskeletal 28 [K07604]
124979887: keratin, type I cytoskeletal 16 [K07604]
124979919: keratin, type I cuticular Ha3-I [K07604]
Krt13 (124979924): keratin, type I cytoskeletal 13 [K07604]
Krt27 (124979972): keratin, type I cytoskeletal 27 [K07604]
Krt12 (124979976): keratin, type I cytoskeletal 12 [K07604]
124980052: keratin, type I cytoskeletal 17 [K07604]
124980053: keratin, type I cytoskeletal 42 [K07604]
Krt25 (124980055): keratin, type I cytoskeletal 25 [K07604]
Krt24 (124980101): keratin, type I cytoskeletal 24-like [K07604]
Krt20 (124980679): keratin, type I cytoskeletal 20-like [K07604]
Krt9 (124980829): keratin, type I cytoskeletal 9-like [K07604]
124980884: keratin, type I cytoskeletal 14 [K07604]
Krt18 (124982335): keratin, type I cytoskeletal 18 [K07604]
124990886: LOW QUALITY PROTEIN: keratin, type I cytoskeletal 19-like [K07604]
124982214: keratin, type II cuticular Hb1-like [K07605]
Krt7 (124982215): keratin, type II cytoskeletal 7 [K07605]
Krt84 (124982325): keratin, type II cuticular Hb4-like isoform X1 [K07605]
Krt82 (124982359): keratin, type II cuticular Hb2 [K07605]
124982360: keratin, type II cuticular Hb5 [K07605]
124982361: keratin, type II cuticular Hb3 [K07605]
124982387: keratin, type II cytoskeletal 6A-like [K07605]
124982393: keratin, type II cytoskeletal 6C [K07605]
Krt3 (124982405): keratin, type II cytoskeletal 3-like [K07605]
124982483: keratin, type II cytoskeletal 72 [K07605]
Krt71 (124982484): keratin, type II cytoskeletal 71 [K07605]
Krt2 (124982491): keratin, type II cytoskeletal 2 epidermal-like [K07605]
Krt79 (124982492): keratin, type II cytoskeletal 79 [K07605]
Krt4 (124982493): keratin, type II cytoskeletal 4 [K07605]
Krt74 (124982509): keratin, type II cytoskeletal 74 [K07605]
124982521: keratin, type II cytoskeletal 73 [K07605]
124982526: keratin, type II cuticular Hb1 [K07605]
124982559: keratin, type II cuticular Hb6 isoform X1 [K07605]
Krt5 (124982569): keratin, type II cytoskeletal 5 [K07605]
124982890: keratin, type II cuticular Hb5-like [K07605]
124983191: keratin, type II cytoskeletal 1b-like isoform X1 [K07605]
Krt8 (124983246): keratin, type II cytoskeletal 8 [K07605]
Krt1 (124983445): keratin, type II cytoskeletal 1-like [K07605]
Krt80 (124983660): keratin, type II cytoskeletal 80 isoform X1 [K07605]
124983763: keratin, type II cytoskeletal 6A-like [K07605]
124983764: keratin, type II cytoskeletal 75 [K07605]
124983765: keratin, type II cytoskeletal 5-like [K07605]
Krt78 (124983877): keratin, type II cytoskeletal 78-like isoform X1 [K07605]
Vim (124962020): vimentin [K07606]
Des (124980546): desmin [K07610]
Kras (124982118): GTPase KRas isoform X1 [K07827]
124991017: GTPase KRas-like [K07827]
Nras (124962389): GTPase NRas [K07828]
Rras (124967072): Ras-related protein R-Ras [K07829]
Rras2 (124958716): ras-related protein R-Ras2 [K07830]
124966277: ras-related protein R-Ras2-like [K07830]
Mras (124993317): Ras-related protein M-Ras [K07831]
Rac2 (124982630): Ras-related C3 botulinum toxin substrate 2 [K07860]
Rac3 (124980331): Ras-related C3 botulinum toxin substrate 3 [K07861]
Lats2 (124985072): serine/threonine-protein kinase LATS2 isoform X1 [K08791; EC 2.7.11.1]
Lats1 (124989631): serine/threonine-protein kinase LATS1 isoform X1 [K08791; EC 2.7.11.1]
124961975: casein kinase I-like [K08957; EC 2.7.11.1]
124982688: casein kinase I-like [K08957; EC 2.7.11.1]
Csnk1a1 (124986275): casein kinase I isoform X1 [K08957; EC 2.7.11.1]
Jup (124980077): LOW QUALITY PROTEIN: junction plakoglobin-like [K10056]
Myo1f (124968914): unconventional myosin-If [K10356]
Myo1e (124975765): unconventional myosin-Ie [K10356]
Myo1b (124979230): unconventional myosin-Ib isoform X1 [K10356]
Myo1c (124979802): unconventional myosin-Ic isoform X1 [K10356]
Myo1d (124981167): LOW QUALITY PROTEIN: unconventional myosin-Id-like [K10356]
Myo1a (124983087): unconventional myosin-Ia isoform X1 [K10356]
Myo1h (124991129): unconventional myosin-Ih [K10356]
Myo1g (124991820): unconventional myosin-Ig isoform X1 [K10356]
Myo7a (124960231): unconventional myosin-VIIa [K10359]
Fmn1 (124977314): formin 1 [K10367]
Dsp (124988133): desmoplakin isoform X1 [K10381]
Pkp1 (124962084): plakophilin 1 [K10387]
Pkp2 (124983014): plakophilin 2 [K12642]
Erbin (124986482): erbb2-interacting protein [K12796]
Ppp1r1b (124981061): protein phosphatase 1 regulatory subunit 1B isoform X1 [K15494]
Ywhaq (124963524): 14-3-3 protein theta [K16197]
124974529: LOW QUALITY PROTEIN: 14-3-3 protein beta\/alpha-like [K16197]
124974530: LOW QUALITY PROTEIN: 14-3-3 protein beta\/alpha-like [K16197]
124977026: 14-3-3 protein theta-like [K16197]
Ywhab (124977108): 14-3-3 protein beta\/alpha [K16197]
Ywhaz (124984929): 14-3-3 protein zeta\/delta [K16197]
Ywhag (124970548): 14-3-3 protein gamma [K16198]
Ywhah (124991637): 14-3-3 protein eta [K16198]
124986835: protocadherin alpha-C2 isoform X1 [K16493]
Pcdhac1 (124986836): protocadherin alpha-C1-like [K16493]
124986838: protocadherin alpha-8-like [K16493]
124986839: protocadherin alpha-2-like [K16493]
124986840: LOW QUALITY PROTEIN: protocadherin alpha-6-like [K16493]
124986841: LOW QUALITY PROTEIN: protocadherin alpha-3-like [K16493]
124986903: protocadherin alpha-10-like [K16493]
Pcdhb1 (124986472): protocadherin beta-1 [K16494]
124986709: protocadherin beta-14 [K16494]
124986929: protocadherin beta-5-like [K16494]
124987598: protocadherin beta-6-like [K16494]
124987601: protocadherin beta-17-like [K16494]
124986723: protocadherin gamma subfamily B [K16496]
124986722: protocadherin gamma subfamily C [K16497]
Pcdh11x (124972099): protocadherin-11 X-linked isoform X1 [K16498]
Pcdh9 (124984622): protocadherin-9 isoform X1 [K16498]
Pcdh20 (124984949): protocadherin-20 [K16498]
Pcdh1 (124987280): protocadherin-1 isoform X1 [K16498]
Pcdh7 (124994105): protocadherin-7 isoform X1 [K16498]
124985205: protocadherin-8 isoform X1 [K16499]
Pcdh15 (124984756): protocadherin-15 [K16500]
Fat3 (124960030): protocadherin Fat 3-like [K16506]
Fat1 (124981951): protocadherin Fat 1 isoform X1 [K16506]
Fat2 (124986779): protocadherin Fat 2 [K16506]
Fat4 (124994424): protocadherin Fat 4 [K16669]
Wtip (124967485): Wilms tumor protein 1-interacting protein isoform X1 [K16682]
Limd1 (124968927): LIM domain-containing protein 1-like [K16682]
Ajuba (124977711): LIM domain-containing protein ajuba [K16682]
Nf2 (124990620): merlin [K16684]
Wwc1 (124986941): protein KIBRA [K16685]
Sav1 (124976184): scaffold protein salvador [K16686]
Yap1 (124958578): transcriptional coactivator YAP1 [K16687]
Wwtr1 (124992589): WW domain-containing transcription regulator protein 1 [K16820]
Actr2 (124963311): actin-related protein 2 isoform X1 [K17260]
Rock2 (124962770): rho-associated protein kinase 2 isoform X1 [K17388; EC 2.7.11.39]
Actr3 (124979901): actin-related protein 3 [K18584]
Actr3b (124991594): LOW QUALITY PROTEIN: actin-related protein 3B-like [K18584]
Shoc2 (124984758): leucine-rich repeat protein SHOC2 [K19613]
Ankrd6 (124988252): LOW QUALITY PROTEIN: ankyrin repeat domain-containing protein 6-like [K21435]
Ush1c (124960638): harmonin [K21877]
Ush1g (124980513): Usher syndrome type-1G protein [K21878]
Tmc6 (124979896): transmembrane channel-like protein 6 isoform X1 [K21988]
Lima1 (124982511): LIM domain and actin-binding protein 1 [K23026]
Evl (124976769): Ena/VASP-like protein [K23487]
Ctnnd2 (124986733): catenin delta-2 [K23491]
Cib2 (124978003): calcium and integrin-binding protein 2 [K23837]
Lhfpl4 (124971081): LHFPL tetraspan subfamily member 4 protein [K23893]
124974509: LOW QUALITY PROTEIN: LHFPL tetraspan subfamily member 3 protein-like [K23893]
Tmie (124969428): transmembrane inner ear expressed protein [K23907]
Pcdh19 (124971963): protocadherin-19, delta 2 [K28837]
Pkp3 (124958322): plakophilin 3 [K28841]
